Pathway: Notch signaling pathway - Taeniopygia guttata (zebra finch)
KEGG pathway tgu04330
Organism: Taeniopygia guttata (zebra finch) (Eukaryotes > Animals > Birds > Passeriformes)
Projected from a reference pathway through KEGG orthologs, so not all of it need apply to this organism.
Class: Environmental Information Processing > Signal transduction

[Interactions and regulation (reference wiring, genes placed by orthology)]
* LFNG/MFNG/RFNG activates and inhibits NOTCH1/NOTCH2.
* NOTCH1/NOTCH2 activates DTX1 group (DTX1, DTX4, DTX3L, DTX2).
* NOTCH1/NOTCH2 is linked to RBPJL/RBPJ via Notch intracellular domain.
* RBPJL/RBPJ induces expression of HES4/100224489 [HES5]/100226434 [HES5], PTCRA and HEY2/HEY1/HEYL.
* RBPJL/RBPJ binds SNW1/100229766 [SNW1].
* DLL4/DLL1 activates NOTCH1/NOTCH2.
* JAG1/JAG2 activates and inhibits NOTCH1/NOTCH2.
* ADAM17 activates NOTCH1/NOTCH2.
* NUMB inhibits NOTCH1/NOTCH2.
* ITCH inhibits NOTCH1/NOTCH2 by ubiquitination.
* The complex of APH1A/115491017 [APH1] + PSEN1/PSEN2 + NCSTN activates NOTCH1/NOTCH2.
* The complex of CREBBP group (CREBBP, EP300, KAT2A, KAT2B) + MAML3/MAML2/MAML1 activates RBPJL/RBPJ.
* DVL3/DVL1 inhibits NOTCH1/NOTCH2.
* SPEN inhibits RBPJL/RBPJ.
* The complex of HDAC2/HDAC1 + CTBP1/CTBP2/100224313 [CTBP] inhibits RBPJL/RBPJ.
* HES4 inhibits RBPJL/RBPJ.
* The complex of HDAC2/HDAC1 + TLE1 group (TLE1, TLE4, TLE2, TLE3, 100226230 [GRO]) inhibits RBPJL/RBPJ.
* The complex of HDAC2/HDAC1 + CIRSR + NCOR2 inhibits RBPJL/RBPJ.
* ATXN1L/ATXN1 inhibits RBPJL/RBPJ.

[Genes]
* DVL3 (100220188): segment polarity protein dishevelled [K02353]
* DVL1 (100231182): segment polarity protein dishevelled [K02353]
* NOTCH1 (100224074): Notch 1 [K02599]
* CTBP1 (100219906): C-terminal-binding protein 1 isoform X1 [K04496; EC 1.1.1.428]
* 100224313: LOW QUALITY PROTEIN: C-terminal-binding protein 2 [K04496; EC 1.1.1.428]
* CTBP2 (100225326): C-terminal-binding protein 2 isoform X1 [K04496; EC 1.1.1.428]
* TLE1 (100221996): transducin-like enhancer protein 1 isoform X2 [K04497]
* 100226230: transducin-like enhancer protein 1 isoform X1 [K04497]
* TLE4 (100229224): transducin-like enhancer protein 4 isoform X1 [K04497]
* TLE2 (101233398): transducin-like enhancer protein 2 isoform X1 [K04497]
* TLE3 (115496685): transducin-like enhancer protein 3 isoform X1 [K04497]
* CREBBP (100227395): CREB-binding protein isoform X1 [K04498; EC 2.3.1.48]
* EP300 (100231106): histone acetyltransferase p300 [K04498; EC 2.3.1.48]
* PSEN1 (100223971): presenilin-1 isoform X3 [K04505; EC 3.4.23.-]
* PSEN2 (100232599): presenilin-2 [K04522; EC 3.4.23.-]
* ITCH (100232505): E3 ubiquitin-protein ligase Itchy homolog [K05632; EC 2.3.2.26]
* LFNG (100218383): fringe [K05948; EC 2.4.1.222]
* MFNG (100232033): fringe [K05948; EC 2.4.1.222]
* RFNG (100232663): fringe [K05948; EC 2.4.1.222]
* DLL4 (100221955): delta [K06051]
* DLL1 (100230776): delta [K06051]
* JAG1 (100218171): protein jagged-1 [K06052]
* RBPJL (100221995): recombining binding protein suppressor of hairless-like protein [K06053]
* RBPJ (100227623): recombining binding protein suppressor of hairless isoform X1 [K06053]
* HES4 (115498005): transcription factor HES-4 isoform X1 [K06054]
* 100224489: transcription factor HES-5 [K06055]
* 100226434: transcription factor HES-5-like [K06055]
* PTCRA (105759066): pre T-cell antigen receptor alpha [K06056]
* NUMB (100226855): protein numb homolog isoform X8 [K06057]
* DTX1 (100217780): LOW QUALITY PROTEIN: E3 ubiquitin-protein ligase DTX1 [K06058; EC 2.3.2.27]
* DTX4 (100218096): E3 ubiquitin-protein ligase DTX4 [K06058; EC 2.3.2.27]
* DTX3L (100219830): E3 ubiquitin-protein ligase DTX3L isoform X1 [K06058; EC 2.3.2.27]
* DTX2 (100227209): probable E3 ubiquitin-protein ligase DTX2 isoform X1 [K06058; EC 2.3.2.27]
* ADAM17 (100225922): disintegrin and metalloproteinase domain-containing protein 17 [K06059; EC 3.4.24.86]
* MAML3 (100220940): mastermind [K06061]
* MAML2 (100231052): mastermind [K06061]
* MAML1 (100231931): mastermind [K06061]
* KAT2A (100221709): histone acetyltransferase KAT2A isoform X1 [K06062; EC 2.3.1.48]
* KAT2B (100227387): histone acetyltransferase KAT2B isoform X1 [K06062; EC 2.3.1.48]
* SNW1 (100221039): SNW domain-containing protein 1 [K06063]
* 100229766: SNW domain-containing protein 1 [K06063]
* NCOR2 (100219945): nuclear receptor co-repressor 2 [K06065]
* CIRSR (100219832): CBF1 interacting corepressor [K06066]
* HDAC2 (100218599): histone deacetylase 1/2 [K06067; EC 3.5.1.98]
* HDAC1 (100220830): histone deacetylase 1/2 [K06067; EC 3.5.1.98]
* NCSTN (100222138): nicastrin [K06171]
* 115491017: gamma-secretase subunit APH-1 [K06172]
* APH1A (115498423): gamma-secretase subunit APH-1 [K06172]
* HEY2 (100218652): hairy/enhancer-of-split related with YRPW motif protein 2 [K09091]
* HEY1 (100227934): hairy/enhancer-of-split related with YRPW motif protein 1 [K09091]
* HEYL (115498251): hairy/enhancer-of-split related with YRPW motif-like protein [K09091]
* NOTCH2 (100224680): Notch 2 [K20994]
* JAG2 (100231610): jagged-2 [K21635]
* ATXN1L (100219911): ataxin-1 [K23616]
* ATXN1 (100230847): ataxin-1 [K23616]
* SPEN (100218772): Msx2-interacting protein [K25100]
